L-threonine biosynthesis in Verruconis gallopava

Class: Amino-acid biosynthesis. Proteins placed by automatic annotation (unreviewed entries).

Sub-pathway: L-threonine from L-aspartate
Step 2 of 5: aspartate-semialdehyde dehydrogenase (EC 1.2.1.11). Genes: PV09_06776 (A0A0D1YMB4)
  L-aspartate 4-semialdehyde + phosphate + NADP(+) = 4-phospho-L-aspartate + NADPH + H(+) [RHEA:24284]
Step 3 of 5: homoserine dehydrogenase (EC 1.1.1.3). Genes: PV09_01232 (A0A0D2ANL0)
  L-homoserine + NADP(+) = L-aspartate 4-semialdehyde + NADPH + H(+) [RHEA:15761]
Step 4 of 5: homoserine kinase (EC 2.7.1.39). Genes: PV09_00222 (A0A0D1Z8G5)
  L-homoserine + ATP = O-phospho-L-homoserine + ADP + H(+) [RHEA:13985]

Not placed at a step:
Other members. Genes: PV09_05517 (A0A0D1XLK1)
